MapMan bin: Photosynthesis > photophosphorylation > photosystem I > PS-I complex > component PsaF
Species: Solanum tuberosum
Database: MapMan bin assignment (PLAZA 5.0)
Identifier: 1.1.4.2.6
Parent bin: Photosynthesis > photophosphorylation > photosystem I > PS-I complex

Genes assigned to this bin (1):
- PGSC0003DMG400021144
